Organism: Selaginella moellendorffii
Source: MapMan bin assignment (PLAZA 5.0)

Genes assigned to this bin (1):
- SMO361G0598

MapMan bin: Cellular respiration > oxidative phosphorylation > NADH dehydrogenase complex > module N (electron input) > component NQO2
Identifier: 2.4.1.1.2
Parent bin: Cellular respiration > oxidative phosphorylation > NADH dehydrogenase complex > module N (electron input)
